ADP-L-glycero-beta-D-manno-heptose biosynthesis in Halomonas elongata DSM 2581

Class: Nucleotide-sugar biosynthesis. Proteins placed by automatic annotation (unreviewed entries).

Sub-pathway: ADP-L-glycero-beta-D-manno-heptose from D-glycero-beta-D-manno-heptose 7-phosphate
Step 3 of 4: D-glycero-beta-D-manno-heptose 1-phosphate adenylyltransferase (EC 2.7.7.70); D-glycero-beta-D-manno-heptose-7-phosphate kinase (EC 2.7.1.167). Genes: hldE (HELO_1018, E1V464)
  D-glycero-beta-D-manno-heptose 1-phosphate + ATP + H(+) = ADP-D-glycero-beta-D-manno-heptose + diphosphate [RHEA:27465]
  D-glycero-beta-D-manno-heptose 7-phosphate + ATP = D-glycero-beta-D-manno-heptose 1,7-bisphosphate + ADP + H(+) [RHEA:27473]
Step 4 of 4: ADP-glyceromanno-heptose 6-epimerase (EC 5.1.3.20). Genes: hldD (HELO_1011, E1V457)
  ADP-D-glycero-beta-D-manno-heptose = ADP-L-glycero-beta-D-manno-heptose [RHEA:17577]
